# Biosynthesis of various plant secondary metabolites - Thalassospira indica
KEGG pathway tii00999
Organism: Thalassospira indica (Prokaryotes > Bacteria > Alphaproteobacteria > Thalassospira)
Derived from the reference map by orthology, which does not show that the pathway is active here.
Only part of this genome's gene assignments is listed here.
Class: Metabolism > Biosynthesis of other secondary metabolites

Reactions:
L-Methionine => S-Adenosyl-L-methionine. Orthophosphate + Diphosphate + S-Adenosyl-L-methionine <=> ATP + L-Methionine + H2O (R00177, EC 2.5.1.6). Catalysed by S-adenosylmethionine synthetase: DY252_01095.
cis-beta-D-Glucosyl-2-hydroxycinnamate => cis-2-Hydroxycinnamate. cis-beta-D-Glucosyl-2-hydroxycinnamate + H2O <=> cis-2-Hydroxycinnamate + D-Glucose (R04998, EC 3.2.1.21). Catalysed by beta-glucosidase: DY252_01185.
3-Dehydroshikimate => 3,5-Dehydroshikimate. 3-Dehydroshikimate + NADP+ <=> 3,5-Dehydroshikimate + NADPH + H+ (R12885, EC 1.1.1.25). Catalysed by shikimate dehydrogenase: DY252_01530.
